MapMan bin: Cell cycle organisation > germline development > embryogenesis > regulatory factor (GEX3)
Species: Brassica oleracea
Database: MapMan bin assignment (PLAZA 5.0)
Identifier: 13.7.4.2
Parent bin: Cell cycle organisation > germline development > embryogenesis

Genes assigned to this bin (1):
- BolC9t58948H
